Amino sugar and nucleotide sugar metabolism - Halomonas profundus
KEGG pathway hpro00520
Organism: Halomonas profundus (Prokaryotes > Bacteria > other Gammaproteobacteria > Halomonas)
Derived from the reference map by orthology, which does not show that the pathway is active here.
Class: Metabolism > Glycan biosynthesis and metabolism

[UDP-MurNAc biosynthesis, Fru-6P => UDP-MurNAc (module M00995, complete in this genome)]
1. D-Fructose 6-phosphate => D-Glucosamine 6-phosphate. L-Glutamine + D-Fructose 6-phosphate <=> L-Glutamate + D-Glucosamine 6-phosphate (R00768, EC 2.6.1.16). Catalysed by glutamine---fructose-6-phosphate transaminase (isomerizing): glmS (LMS44_07600), glmS (LMS44_23720).
2. D-Glucosamine 6-phosphate <=> alpha-D-Glucosamine 1-phosphate. alpha-D-Glucosamine 1-phosphate <=> D-Glucosamine 6-phosphate (R02060, EC 5.4.2.10). Catalysed by phosphoglucosamine mutase: glmM (LMS44_01770), glmM (LMS44_07630).
3. alpha-D-Glucosamine 1-phosphate => N-Acetyl-alpha-D-glucosamine 1-phosphate. Acetyl-CoA + alpha-D-Glucosamine 1-phosphate <=> CoA + N-Acetyl-alpha-D-glucosamine 1-phosphate (R05332, EC 2.3.1.157). Catalysed by bifunctional UDP-N-acetylglucosamine pyrophosphorylase / glucosamine-1-phosphate N-acetyltransferase: glmU (LMS44_23725).
4. N-Acetyl-alpha-D-glucosamine 1-phosphate => UDP-N-acetyl-alpha-D-glucosamine. UTP + N-Acetyl-alpha-D-glucosamine 1-phosphate <=> Diphosphate + UDP-N-acetyl-alpha-D-glucosamine (R00416, EC 2.7.7.23). Catalysed by bifunctional UDP-N-acetylglucosamine pyrophosphorylase / glucosamine-1-phosphate N-acetyltransferase: glmU.
5. UDP-N-acetyl-alpha-D-glucosamine => UDP-N-acetyl-3-(1-carboxyvinyl)-D-glucosamine. Phosphoenolpyruvate + UDP-N-acetyl-alpha-D-glucosamine <=> UDP-N-acetyl-3-(1-carboxyvinyl)-D-glucosamine + Orthophosphate (R00660, EC 2.5.1.7). Catalysed by UDP-N-acetylglucosamine 1-carboxyvinyltransferase: murA (LMS44_08665).
6. UDP-N-acetyl-3-(1-carboxyvinyl)-D-glucosamine => UDP-N-acetylmuramate. UDP-N-acetylmuramate + NAD+ <=> UDP-N-acetyl-3-(1-carboxyvinyl)-D-glucosamine + NADH + H+ (R03191, EC 1.3.1.98). Catalysed by UDP-N-acetylmuramate dehydrogenase: murB (LMS44_08920). Alternatively: UDP-N-acetylmuramate + NADP+ <=> UDP-N-acetyl-3-(1-carboxyvinyl)-D-glucosamine + NADPH + H+ (R03192, EC 1.3.1.98). Catalysed by UDP-N-acetylmuramate dehydrogenase: murB.

[UDP-MurNAc biosynthesis, anhMurNAc => UDP-MurNAc (module M00996, complete in this genome)]
1. 1,6-Anhydro-N-acetyl-beta-muramate => N-Acetylmuramic acid 6-phosphate. ATP + 1,6-Anhydro-N-acetyl-beta-muramate + H2O <=> ADP + N-Acetylmuramic acid 6-phosphate (R12755, EC 2.7.1.170). Catalysed by anhydro-N-acetylmuramic acid kinase: LMS44_01960.
2. N-Acetylmuramic acid 6-phosphate => N-Acetylmuramate. N-Acetylmuramic acid 6-phosphate + H2O <=> N-Acetylmuramate + Orthophosphate (R11785, EC 3.1.3.105). Catalysed by N-acetyl-D-muramate 6-phosphate phosphatase: LMS44_11285.
3. N-Acetylmuramate => N-Acetylmuramic acid alpha-1-phosphate. N-Acetylmuramate + ATP <=> N-Acetylmuramic acid alpha-1-phosphate + ADP (R11024, EC 2.7.1.221). Catalysed by N-acetylmuramate 1-kinase: LMS44_16720.
4. N-Acetylmuramic acid alpha-1-phosphate => UDP-N-acetylmuramate. N-Acetylmuramic acid alpha-1-phosphate + UTP <=> UDP-N-acetylmuramate + Diphosphate (R11025, EC 2.7.7.99). Catalysed by N-acetyl-alpha-D-muramate 1-phosphate uridylyltransferase: LMS44_16725.

[UDP-Glc biosynthesis, Glc => UDP-Glc (module M00549, complete in this genome)]
1. alpha-D-Glucose => alpha-D-Glucose 6-phosphate. ATP + alpha-D-Glucose <=> ADP + alpha-D-Glucose 6-phosphate (R01786, EC 2.7.1.2). Catalysed by glucokinase: glk (LMS44_13590).
2. alpha-D-Glucose 6-phosphate <=> D-Glucose 1-phosphate. D-Glucose 1-phosphate <=> alpha-D-Glucose 6-phosphate (R00959, EC 5.4.2.2). Catalysed by phosphoglucomutase: pgm (LMS44_07670); phosphomannomutase / phosphoglucomutase: LMS44_02275.
3. D-Glucose 1-phosphate <=> UDP-glucose. UTP + D-Glucose 1-phosphate <=> Diphosphate + UDP-glucose (R00289, EC 2.7.7.9). Catalysed by UTP--glucose-1-phosphate uridylyltransferase: galU (LMS44_11295).

[GDP-Man biosynthesis, Fru-6P => GDP-Man (module M01000, complete in this genome)]
1. D-Fructose 6-phosphate <=> D-Mannose 6-phosphate. D-Mannose 6-phosphate <=> D-Fructose 6-phosphate (R00772, EC 5.3.1.8). Catalysed by mannose-1-phosphate guanylyltransferase / mannose-6-phosphate isomerase: LMS44_06985.
2. D-Mannose 6-phosphate <=> D-Mannose 1-phosphate (R01818, EC 5.4.2.8). Catalysed by phosphomannomutase: LMS44_06935; phosphomannomutase / phosphoglucomutase: LMS44_02275.
3. D-Mannose 1-phosphate <=> GDP-mannose. GTP + D-Mannose 1-phosphate <=> Diphosphate + GDP-mannose (R00885, EC 2.7.7.13). Catalysed by mannose-1-phosphate guanylyltransferase / mannose-6-phosphate isomerase: LMS44_06985.

[UDP-GlcA/GalA biosynthesis, UDP-Glc => UDP-GlcA => UDP-GalA (module M00999, complete in this genome)]
1. UDP-glucose => UDP-glucuronate. UDP-glucose + H2O + 2 NAD+ <=> UDP-glucuronate + 2 NADH + 2 H+ (R00286, EC 1.1.1.22). Catalysed by UDPglucose 6-dehydrogenase: LMS44_07675, LMS44_09955, LMS44_11300, LMS44_18935.
2. UDP-glucuronate <=> UDP-D-galacturonate (R01385, EC 5.1.3.6). Catalysed by UDP-glucuronate 4-epimerase: LMS44_09950.

[Further reactions]
* N-Acetyl-D-glucosamine => N-Acetyl-alpha-D-glucosamine 1-phosphate. N-Acetyl-D-glucosamine + ATP <=> N-Acetyl-alpha-D-glucosamine 1-phosphate + ADP (R08968, EC 2.7.1.162, 2.7.1.-). Catalysed by N-acetylmuramate 1-kinase: LMS44_16720.
* Chitobiose => N-Acetyl-D-glucosamine. Chitobiose + H2O <=> 2 N-Acetyl-D-glucosamine (R00022, EC 3.2.1.52). Catalysed by beta-N-acetylhexosaminidase: nagZ (LMS44_12395).
* alpha-D-Glucose 6-phosphate <=> beta-D-Fructose 6-phosphate (R02740, EC 5.3.1.9). Catalysed by glucose-6-phosphate isomerase: pgi (LMS44_08225), pgi (LMS44_13785).
* alpha-D-Glucose 6-phosphate <=> D-Fructose 6-phosphate (R13199, EC 5.3.1.9). Catalysed by glucose-6-phosphate isomerase: pgi.
* D-Glucose 1-phosphate <=> CDP-glucose. CTP + D-Glucose 1-phosphate <=> Diphosphate + CDP-glucose (R00956, EC 2.7.7.33). Catalysed by glucose-1-phosphate cytidylyltransferase: rfbF (LMS44_06430).
* D-Glucose 1-phosphate => dTDP-glucose. dTTP + D-Glucose 1-phosphate <=> Diphosphate + dTDP-glucose (R02328, EC 2.7.7.24). Catalysed by glucose-1-phosphate thymidylyltransferase: rfbA (LMS44_07515).
* UDP-glucose => UDP-6-sulfoquinovose. UDP-glucose + Sulfite <=> UDP-6-sulfoquinovose + H2O (R05775, EC 3.13.1.1). Catalysed by UDP-sulfoquinovose synthase: LMS44_07545.
* 1,4-beta-D-Xylan => D-Xylose. D-Xylose + 1,4-beta-D-Xylan <=> 1,4-beta-D-Xylan + H2O (R01433, EC 3.2.1.37). Catalysed by xylan 1,4-beta-xylosidase: LMS44_19035.
* D-Fructose => D-Fructose 6-phosphate. ATP + D-Fructose <=> ADP + D-Fructose 6-phosphate (R00760, EC 2.7.1.4). Catalysed by fructokinase: LMS44_13600.

[Modules complete in this genome]
* UDP-Glc biosynthesis, Glc => UDP-Glc (M00549)
* UDP-GlcNAc biosynthesis, prokaryotes, Fru-6P => UDP-GlcNAc (M00909)
* UDP-MurNAc biosynthesis, Fru-6P => UDP-MurNAc (M00995)
* UDP-GlcA/GalA biosynthesis, UDP-Glc => UDP-GlcA => UDP-GalA (M00999)
* UDP-MurNAc biosynthesis, anhMurNAc => UDP-MurNAc (M00996)
* GDP-Man biosynthesis, Fru-6P => GDP-Man (M01000)
